Malonyl-CoA biosynthesis in Mariniplasma anaerobium

Class: Lipid metabolism. Proteins placed by automatic annotation (unreviewed entries).

Sub-pathway: malonyl-CoA from acetyl-CoA
Step 1 of 1: biotin carboxylase (EC 6.3.4.14). Genes: accC (MPAN_011980, A0A7U9TGZ2)
  N(6)-biotinyl-L-lysyl-[protein] + hydrogencarbonate + ATP = N(6)-carboxybiotinyl-L-lysyl-[protein] + ADP + phosphate + H(+) [RHEA:13501]
Step 1 of 1: acetyl-CoA carboxytransferase (EC 2.1.3.15). Genes: accA (MPAN_011960, A0A7U9TH09), accD (MPAN_011970, A0A7U9THN5)
  N(6)-carboxybiotinyl-L-lysyl-[protein] + acetyl-CoA = N(6)-biotinyl-L-lysyl-[protein] + malonyl-CoA [RHEA:54728]
